# Steroid degradation - Dactylosporangium aurantiacum
KEGG pathway daur00984
Organism: Dactylosporangium aurantiacum (Prokaryotes > Bacteria > Actinomycetota > Dactylosporangium)
The steps and any description are KEGG's general ones. This genome's genes are matched to them by orthology.
Class: Metabolism > Xenobiotics biodegradation and metabolism

## Reactions
- Cholesterol => Cholest-4-en-3-one. Cholesterol + Oxygen <=> Cholest-4-en-3-one + Hydrogen peroxide (R01459, EC 1.1.3.6). Catalysed by cholesterol oxidase: Daura_47715.
- 3-Hydroxy-9,10-secoandrosta-1,3,5(10)-triene-9,17-dione => 3,4-Dihydroxy-9,10-secoandrosta-1,3,5(10)-triene-9,17-dione. 3-Hydroxy-9,10-secoandrosta-1,3,5(10)-triene-9,17-dione + Reduced FMN + Oxygen <=> 3,4-Dihydroxy-9,10-secoandrosta-1,3,5(10)-triene-9,17-dione + FMN + H2O (R09819, EC 1.14.14.12). Catalysed by 3-hydroxy-9,10-secoandrosta-1,3,5(10)-triene-9,17-dione monooxygenase reductase component: Daura_13790.
- 3-[(3aS,4S,7aS)-7a-Methyl-1,5-dioxo-octahydro-1H-inden-4-yl]propanoate => 3-[(3aS,4S,7aS)-7a-Methyl-1,5-dioxo-octahydro-1H-inden-4-yl]propanoyl-CoA. ATP + 3-[(3aS,4S,7aS)-7a-Methyl-1,5-dioxo-octahydro-1H-inden-4-yl]propanoate + CoA <=> AMP + Diphosphate + 3-[(3aS,4S,7aS)-7a-Methyl-1,5-dioxo-octahydro-1H-inden-4-yl]propanoyl-CoA (R10769, EC 6.2.1.41). Catalysed by HIP---CoA ligase: Daura_27560.
- 3-[(3aS,4S,7aS)-7a-Methyl-1,5-dioxo-octahydro-1H-inden-4-yl]propanoyl-CoA <=> 3-[(3aS,4S,5R,7aS)-5-Hydroxy-7a-methyl-1-oxooctahydro-1H-inden-4-yl]propanoyl-CoA (R13475, EC 1.1.-.-). Catalysed by hydroxylacyl dehydrogenase: Daura_27505.
- 3-[(3aS,4S,5R,7aS)-5-Hydroxy-7a-methyl-1-oxooctahydro-1H-inden-4-yl]propanoyl-CoA => (2E)-3-[(3aS,4S,5R,7aS)-5-Hydroxy-7a-methyl-1-oxooctahydro-1H-inden-4-yl]prop-2-enoyl-CoA. 3-[(3aS,4S,5R,7aS)-5-Hydroxy-7a-methyl-1-oxooctahydro-1H-inden-4-yl]propanoyl-CoA + Acceptor <=> (2E)-3-[(3aS,4S,5R,7aS)-5-Hydroxy-7a-methyl-1-oxooctahydro-1H-inden-4-yl]prop-2-enoyl-CoA + Reduced acceptor (R13476, EC 1.3.99.-). Catalysed by 5OH-HIP-CoA dehydrogenase: Daura_27640.
- (2E)-3-[(3aS,4S,5R,7aS)-5-Hydroxy-7a-methyl-1-oxooctahydro-1H-inden-4-yl]prop-2-enoyl-CoA => 3-[(3aS,4S,5R,7aS)-5-Hydroxy-7a-methyl-1-oxooctahydro-1H-inden-4-yl]-3-hydroxypropanoyl-CoA. (2E)-3-[(3aS,4S,5R,7aS)-5-Hydroxy-7a-methyl-1-oxooctahydro-1H-inden-4-yl]prop-2-enoyl-CoA + H2O <=> 3-[(3aS,4S,5R,7aS)-5-Hydroxy-7a-methyl-1-oxooctahydro-1H-inden-4-yl]-3-hydroxypropanoyl-CoA (R13477, EC 4.2.1.-). Catalysed by enoyl-CoA hydratase: Daura_50535.
- 3-[(3aS,4S,5R,7aS)-5-Hydroxy-7a-methyl-1-oxooctahydro-1H-inden-4-yl]-3-hydroxypropanoyl-CoA <=> 3-[(3aS,4S,5R,7aS)-5-Hydroxy-7a-methyl-1-oxooctahydro-1H-inden-4-yl]-3-oxopropanoyl-CoA (R13478). Catalysed by 3-hydroxyl acyl-CoA dehydrogenase: Daura_27645.
- 3-[(3aS,4S,5R,7aS)-5-Hydroxy-7a-methyl-1-oxooctahydro-1H-inden-4-yl]-3-oxopropanoyl-CoA => Acetyl-CoA + (3aS,4S,5R,7aS)-5-Hydroxy-7a-methyl-1-oxooctahydro-1H-indene-4-carboxyl-CoA. 3-[(3aS,4S,5R,7aS)-5-Hydroxy-7a-methyl-1-oxooctahydro-1H-inden-4-yl]-3-oxopropanoyl-CoA + CoA <=> (3aS,4S,5R,7aS)-5-Hydroxy-7a-methyl-1-oxooctahydro-1H-indene-4-carboxyl-CoA + Acetyl-CoA (R13479, EC 2.3.1.16). Catalysed by acetyl-CoA acyltransferase: Daura_08775, Daura_27565.
- (3aS,4S,5R,7aS)-5-Hydroxy-7a-methyl-1-oxooctahydro-1H-indene-4-carboxyl-CoA <=> (7aS)-7a-Methyl-1,5-dioxo-2,3,5,6,7,7a-hexahydro-1H-indene-4-carboxyl-CoA (R13480). Catalysed by hydroxylacyl dehydrogenase: Daura_27505; acyl-CoA dehydrogenase: Daura_27515.
- (7aS)-7a-Methyl-1,5-dioxo-2,3,5,6,7,7a-hexahydro-1H-indene-4-carboxyl-CoA => (3R)-2-(2-carboxyethyl)-3-methyl-6-oxocyclohex-1-ene-1-carboxyl-CoA. (7aS)-7a-Methyl-1,5-dioxo-2,3,5,6,7,7a-hexahydro-1H-indene-4-carboxyl-CoA + H2O <=> (3R)-2-(2-carboxyethyl)-3-methyl-6-oxocyclohex-1-ene-1-carboxyl-CoA (R13481, EC 4.1.-.-). Catalysed by HIEC-CoA hydrolase: Daura_27490.
- (3R)-2-(2-carboxyethyl)-3-methyl-6-oxocyclohex-1-ene-1-carboxyl-CoA => 9-Carboxy-6-methyl-3,7-dioxononanoyl-CoA. (3R)-2-(2-carboxyethyl)-3-methyl-6-oxocyclohex-1-ene-1-carboxyl-CoA + H2O <=> 9-Carboxy-6-methyl-3,7-dioxononanoyl-CoA (R13482, EC 4.1.-.-). Catalysed by COCHEA-CoA hydrolase beta subunit: Daura_27520.
- 9-Carboxy-6-methyl-3,7-dioxononanoyl-CoA => Acetyl-CoA + 7-Carboxy-4-methyl-5-oxoheptanoyl-CoA. 9-Carboxy-6-methyl-3,7-dioxononanoyl-CoA + CoA <=> 7-Carboxy-4-methyl-5-oxoheptanoyl-CoA + Acetyl-CoA (R13483, EC 2.3.1.16). Catalysed by acetyl-CoA acyltransferase: Daura_08775, Daura_27565.
- 7-Carboxy-4-methyl-5-oxoheptanoyl-CoA => (2E)-7-Carboxy-4-methyl-5-oxohept-2-enoyl-CoA. 7-Carboxy-4-methyl-5-oxoheptanoyl-CoA + Acceptor <=> (2E)-7-Carboxy-4-methyl-5-oxohept-2-enoyl-CoA + Reduced acceptor (R13484, EC 1.3.99.-). Catalysed by acyl-CoA dehydrogenase: Daura_27485.
- (2E)-7-Carboxy-4-methyl-5-oxohept-2-enoyl-CoA => 7-Carboxy-3-hydroxy-4-methyl-5-oxoheptanoyl-CoA. (2E)-7-Carboxy-4-methyl-5-oxohept-2-enoyl-CoA + H2O <=> 7-Carboxy-3-hydroxy-4-methyl-5-oxoheptanoyl-CoA (R13485, EC 4.2.1.-). Catalysed by enoyl-CoA hydratase: Daura_27475.
- (25R)-3-Oxocholest-4-en-26-oyl-CoA <=> (25S)-3-Oxocholest-4-en-26-oyl-CoA (R13462, EC 5.1.99.4). Catalysed by alpha-methylacyl-CoA racemase: Daura_26515, Daura_27590.
- 3,24-Dioxocholest-4-en-26-oyl-CoA => Propanoyl-CoA + 3-Oxochol-4-en-24-oyl-CoA. 3,24-Dioxocholest-4-en-26-oyl-CoA + CoA <=> 3-Oxochol-4-en-24-oyl-CoA + Propanoyl-CoA (R13467, EC 2.3.1.16). Catalysed by acetyl-CoA acyltransferase: Daura_08775, Daura_27565.
- 3,22-Dioxochol-4-en-24-oyl-CoA => Acetyl-CoA + 3-Oxopregnene-20-carboxyl-CoA. 3,22-Dioxochol-4-en-24-oyl-CoA + CoA <=> 3-Oxopregnene-20-carboxyl-CoA + Acetyl-CoA (R13471, EC 2.3.1.16). Catalysed by acetyl-CoA acyltransferase: Daura_08775, Daura_27565.

## Other genes on the map
- Daura_27525: CoA transferase subunit
